Redox homeostasis > thiol-based redox regulation > thioredoxin activities > X-type thioredoxin
Oryza sativa Japonica Group, MapMan bin assignment (MapMan store resource 541)

Identifier: 10.4.3.4
Parent bin: Redox homeostasis > thiol-based redox regulation > thioredoxin activities

Genes assigned to this bin (1):
- LOC4337394 (thioredoxin X, chloroplastic-like)
